Aminoacyl-tRNA biosynthesis - Pyrenophora tritici-repentis
KEGG pathway ptrr00970
Organism: Pyrenophora tritici-repentis (Eukaryotes > Fungi > Ascomycetes > Dothideomycetes)
Genes are placed on KEGG's reference pathway by orthology. The organism may not use every step.
Class: Genetic Information Processing > Translation

[Reactions]
  L-Tyrosine => L-Tyrosyl-tRNA(Tyr). ATP + L-Tyrosine + tRNA(Tyr) <=> AMP + Diphosphate + L-Tyrosyl-tRNA(Tyr) (R02918, EC 6.1.1.1). Catalysed by tyrosyl-tRNA synthetase: PtrM4_025450 (6339357).
  L-Alanine => L-Alanyl-tRNA. ATP + L-Alanine + tRNA(Ala) <=> AMP + Diphosphate + L-Alanyl-tRNA (R03038, EC 6.1.1.7). Catalysed by alanyl-tRNA synthetase: PtrM4_140270 (6345927).
  L-Arginine => L-Arginyl-tRNA(Arg). ATP + L-Arginine + tRNA(Arg) <=> AMP + Diphosphate + L-Arginyl-tRNA(Arg) (R03646, EC 6.1.1.19). Catalysed by arginyl-tRNA synthetase: PtrM4_024760 (6339592), PtrM4_064620 (6341094).
  L-Asparagine => L-Asparaginyl-tRNA(Asn). ATP + L-Asparagine + tRNA(Asn) <=> AMP + Diphosphate + L-Asparaginyl-tRNA(Asn) (R03648, EC 6.1.1.22). Catalysed by asparaginyl-tRNA synthetase: PtrM4_047140 (6344511), PtrM4_022650 (90954262).
  L-Asparaginyl-tRNA(Asn) => L-Aspartyl-tRNA(Asn). L-Asparaginyl-tRNA(Asn) + L-Glutamate + Orthophosphate + ADP <=> L-Aspartyl-tRNA(Asn) + L-Glutamine + ATP + H2O (R04212, EC 6.3.5.6). Catalysed by aspartyl-tRNA(Asn)/glutamyl-tRNA(Gln) amidotransferase subunit A: PtrM4_150380 (6346508); aspartyl-tRNA(Asn)/glutamyl-tRNA(Gln) amidotransferase subunit B: PtrM4_028670 (6339375).
  L-Cysteine => L-Cysteinyl-tRNA(Cys). ATP + L-Cysteine + tRNA(Cys) <=> AMP + Diphosphate + L-Cysteinyl-tRNA(Cys) (R03650, EC 6.1.1.16). Catalysed by cysteinyl-tRNA synthetase: PtrM4_126730 (6347740).
  L-Glutamine => Glutaminyl-tRNA. ATP + L-Glutamine + tRNA(Gln) <=> AMP + Diphosphate + Glutaminyl-tRNA (R03652, EC 6.1.1.18). Catalysed by glutaminyl-tRNA synthetase: PtrM4_121590 (6343368).
  Glutaminyl-tRNA => L-Glutamyl-tRNA(Gln). Glutaminyl-tRNA + L-Glutamate + Orthophosphate + ADP <=> L-Glutamyl-tRNA(Gln) + L-Glutamine + ATP + H2O (R03905, EC 6.3.5.7). Catalysed by aspartyl-tRNA(Asn)/glutamyl-tRNA(Gln) amidotransferase subunit A: PtrM4_150380; aspartyl-tRNA(Asn)/glutamyl-tRNA(Gln) amidotransferase subunit B: PtrM4_028670.
  Glycine => Glycyl-tRNA(Gly). ATP + Glycine + tRNA(Gly) <=> AMP + Diphosphate + Glycyl-tRNA(Gly) (R03654, EC 6.1.1.14). Catalysed by glycyl-tRNA synthetase: PtrM4_015270 (6339233).
  L-Histidine => L-Histidyl-tRNA(His). ATP + L-Histidine + tRNA(His) <=> AMP + Diphosphate + L-Histidyl-tRNA(His) (R03655, EC 6.1.1.21). Catalysed by histidyl-tRNA synthetase: PtrM4_015330 (6338536), PtrM4_040190 (6345618).
  L-Isoleucine => L-Isoleucyl-tRNA(Ile). ATP + L-Isoleucine + tRNA(Ile) <=> AMP + Diphosphate + L-Isoleucyl-tRNA(Ile) (R03656, EC 6.1.1.5). Catalysed by isoleucyl-tRNA synthetase: PtrM4_004850 (6338539), PtrM4_040520 (6345590), PtrM4_124390 (6347559).
  L-Leucine => L-Leucyl-tRNA. ATP + L-Leucine + tRNA(Leu) <=> AMP + Diphosphate + L-Leucyl-tRNA (R03657, EC 6.1.1.4). Catalysed by leucyl-tRNA synthetase: PtrM4_095930 (6341954), PtrM4_101770 (6344353).
  L-Lysine => L-Lysyl-tRNA. ATP + L-Lysine + tRNA(Lys) <=> AMP + Diphosphate + L-Lysyl-tRNA (R03658, EC 6.1.1.6). Catalysed by lysyl-tRNA synthetase, class II: PtrM4_115580 (6342884), PtrM4_001470 (6349766).
  L-Methionine => L-Methionyl-tRNA. ATP + L-Methionine + tRNA(Met) <=> AMP + Diphosphate + L-Methionyl-tRNA (R03659, EC 6.1.1.10). Catalysed by methionyl-tRNA synthetase: PtrM4_064490 (6341081), PtrM4_090280 (6342465).
  L-Methionyl-tRNA + 10-Formyltetrahydrofolate <=> Tetrahydrofolate + N-Formylmethionyl-tRNA (R03940, EC 2.1.2.9). Catalysed by methionyl-tRNA formyltransferase: PtrM4_091550 (6342339).
  L-Phenylalanine => L-Phenylalanyl-tRNA(Phe). ATP + L-Phenylalanine + tRNA(Phe) <=> AMP + Diphosphate + L-Phenylalanyl-tRNA(Phe) (R03660, EC 6.1.1.20). Catalysed by phenylalanyl-tRNA synthetase alpha chain: PtrM4_105990 (6344069), PtrM4_081910 (6349061); phenylalanyl-tRNA synthetase beta chain: PtrM4_004790 (6339566).
  L-Proline => L-Prolyl-tRNA(Pro). ATP + L-Proline + tRNA(Pro) <=> AMP + Diphosphate + L-Prolyl-tRNA(Pro) (R03661, EC 6.1.1.15). Catalysed by prolyl-tRNA synthetase: PtrM4_011680 (6339504), PtrM4_033540 (6347166).
  L-Serine => L-Seryl-tRNA(Ser). ATP + L-Serine + tRNA(Ser) <=> AMP + Diphosphate + L-Seryl-tRNA(Ser) (R03662, EC 6.1.1.11). Catalysed by seryl-tRNA synthetase: PtrM4_019030 (6338465), PtrM4_013680 (6338726).
  L-Threonine => L-Threonyl-tRNA(Thr). ATP + L-Threonine + tRNA(Thr) <=> AMP + Diphosphate + L-Threonyl-tRNA(Thr) (R03663, EC 6.1.1.3). Catalysed by threonyl-tRNA synthetase: PtrM4_117600 (6343046), PtrM4_047770 (6344563).
  L-Tryptophan => L-Tryptophanyl-tRNA(Trp). ATP + L-Tryptophan + tRNA(Trp) <=> AMP + Diphosphate + L-Tryptophanyl-tRNA(Trp) (R03664, EC 6.1.1.2). Catalysed by tryptophanyl-tRNA synthetase: PtrM4_013400 (6338991), PtrM4_058420 (6340570).
  L-Valine => L-Valyl-tRNA(Val). ATP + L-Valine + tRNA(Val) <=> AMP + Diphosphate + L-Valyl-tRNA(Val) (R03665, EC 6.1.1.9). Catalysed by valyl-tRNA synthetase: PtrM4_140750 (6345887).
  L-Aspartate => L-Aspartyl-tRNA(Asp). tRNA(Asp) + L-Aspartate + ATP <=> L-Aspartyl-tRNA(Asp) + Diphosphate + AMP (R05577, EC 6.1.1.12). Catalysed by aspartyl-tRNA synthetase: PtrM4_041460 (6345510); aspartyl-tRNA synthetase: PtrM4_040090 (6345628); ergosteryl-3beta-O-L-aspartate synthase: PtrM4_138760 (6346058).
  L-Glutamate => L-Glutamyl-tRNA(Glu). tRNA(Glu) + L-Glutamate + ATP <=> L-Glutamyl-tRNA(Glu) + Diphosphate + AMP (R05578, EC 6.1.1.17). Catalysed by glutamyl-tRNA synthetase: PtrM4_126940 (6347759), PtrM4_086680 (6348067).
  L-Serine => L-Seryl-tRNA(Sec). ATP + L-Serine + tRNA(Sec) <=> AMP + Diphosphate + L-Seryl-tRNA(Sec) (R08218, EC 6.1.1.11). Catalysed by seryl-tRNA synthetase: PtrM4_019030, PtrM4_013680.
